Organism: Gordonia phthalatica. Proteins placed by automatic annotation (unreviewed entries).

Member: 5-amino-6-(D-ribitylamino)uracil--L-tyrosine 4-hydroxyphenyl transferase (EC 2.5.1.147); 7,8-didemethyl-8-hydroxy-5-deazariboflavin synthase (EC 4.3.1.32). Genes: fbiC (ACH46_05885, A0A0N9NAS7)
  5-amino-6-(D-ribitylamino)uracil + L-tyrosine + S-adenosyl-L-methionine = 5-amino-5-(4-hydroxybenzyl)-6-(D-ribitylimino)-5,6-dihydrouracil + 2-iminoacetate + 5'-deoxyadenosine + L-methionine + H(+) [RHEA:55200]
  5-amino-5-(4-hydroxybenzyl)-6-(D-ribitylimino)-5,6-dihydrouracil + S-adenosyl-L-methionine = 7,8-didemethyl-8-hydroxy-5-deazariboflavin + 5'-deoxyadenosine + L-methionine + NH4(+) + H(+) [RHEA:55204]

Pathway: coenzyme F0 biosynthesis (cofactor biosynthesis) in Gordonia phthalatica.
